N(7)-methylguanine-tRNA biosynthesis in Chitinophaga oryziterrae

Class: tRNA modification. Proteins placed by automatic annotation (unreviewed entries).

Member: tRNA (guanine(46)-N(7))-methyltransferase (EC 2.1.1.33). Genes: trmB (GO495_26290, A0A6N8JJ08)
  guanosine(46) in tRNA + S-adenosyl-L-methionine = N(7)-methylguanosine(46) in tRNA + S-adenosyl-L-homocysteine [RHEA:42708]
